Organism: Methylobacterium symbioticum. Proteins placed by automatic annotation (unreviewed entries).

Member: UDP-glucose 4-epimerase (EC 5.1.3.2). Genes: galE_1 (MET9862_02476, A0A509EEI2)
  UDP-alpha-D-glucose = UDP-alpha-D-galactose [RHEA:22168]

Pathway: galactose metabolism (carbohydrate metabolism) in Methylobacterium symbioticum.
